AMP biosynthesis via de novo pathway in Cloacibacterium normanense

Class: Purine metabolism. Proteins placed by automatic annotation (unreviewed entries).

Sub-pathway: AMP from IMP
Step 1 of 2: adenylosuccinate synthase (EC 6.3.4.4). Genes: purA (BHF72_1821, A0A1E5UG29)
  IMP + L-aspartate + GTP = N(6)-(1,2-dicarboxyethyl)-AMP + GDP + phosphate + 2 H(+) [RHEA:15753]
Step 2 of 2: adenylosuccinate lyase (EC 4.3.2.2). Genes: purB (BHF72_1651, A0A1E5UG84)
  N(6)-(1,2-dicarboxyethyl)-AMP = fumarate + AMP [RHEA:16853]
  (2S)-2-[5-amino-1-(5-phospho-beta-D-ribosyl)imidazole-4-carboxamido]succinate = 5-amino-1-(5-phospho-beta-D-ribosyl)imidazole-4-carboxamide + fumarate [RHEA:23920]
